Organism: Allocatelliglobosispora scoriae. Proteins placed by automatic annotation (unreviewed entries).

Member: glucosamine-1-phosphate N-acetyltransferase (EC 2.3.1.157); UDP-N-acetylglucosamine diphosphorylase (EC 2.7.7.23). Genes: glmU (F4553_003827, A0A841BSS9)
  alpha-D-glucosamine 1-phosphate + acetyl-CoA = N-acetyl-alpha-D-glucosamine 1-phosphate + CoA + H(+) [RHEA:13725]
  N-acetyl-alpha-D-glucosamine 1-phosphate + UTP + H(+) = UDP-N-acetyl-alpha-D-glucosamine + diphosphate [RHEA:13509]

Pathway: LPS lipid A biosynthesis (bacterial outer membrane biogenesis) in Allocatelliglobosispora scoriae.
